L-alanine degradation via dehydrogenase pathway in Brevibacterium marinum

Class: Amino-acid degradation. Proteins placed by automatic annotation (unreviewed entries).

Sub-pathway: NH(3) and pyruvate from L-alanine
Step 1 of 1: alanine dehydrogenase (EC 1.4.1.1). Genes: BKA07_002402 (A0A846S987)
  L-alanine + NAD(+) + H2O = pyruvate + NH4(+) + NADH + H(+) [RHEA:18405]
